Organism: candidate division MSBL1 archaeon SCGC-AAA259B11. Proteins placed by automatic annotation (unreviewed entries).

Sub-pathway: carbamoyl phosphate from bicarbonate
Step 1 of 1: carbamoyl-phosphate synthase (glutamine-hydrolyzing) (EC 6.3.5.5). Genes: carA (AKJ61_02580, A0A133U5U8)
  hydrogencarbonate + L-glutamine + 2 ATP + H2O = carbamoyl phosphate + L-glutamate + 2 ADP + phosphate + 2 H(+) [RHEA:18633]
  L-glutamine + H2O = L-glutamate + NH4(+) [RHEA:15889]
Step 1 of 1: carbamoyl-phosphate synthase (glutamine-hydrolyzing) (EC 6.3.5.5); carbamoyl-phosphate synthase (ammonia) (EC 6.3.4.16). Genes: carB (AKJ61_02575, A0A133U5V4)
  hydrogencarbonate + L-glutamine + 2 ATP + H2O = carbamoyl phosphate + L-glutamate + 2 ADP + phosphate + 2 H(+) [RHEA:18633]
  hydrogencarbonate + NH4(+) + 2 ATP = carbamoyl phosphate + 2 ADP + phosphate + 2 H(+) [RHEA:18029]

Pathway: L-arginine biosynthesis (amino-acid biosynthesis) in candidate division MSBL1 archaeon SCGC-AAA259B11.
